Organism: Panicum hallii
Source: MapMan bin assignment (PLAZA 5.0)

Lysine acetyltransferase (1):
Pahal.3G238200

MapMan bin: Photosynthesis > photophosphorylation > photosystem II > photosynthetic acclimation > regulatory acetylation
Identifier: 1.1.1.5.2
Parent bin: Photosynthesis > photophosphorylation > photosystem II > photosynthetic acclimation
Child terms with annotated genes: Photosynthesis > photophosphorylation > photosystem II > photosynthetic acclimation > regulatory acetylation > lysine acetyltransferase (NSI) (1)
